Fe-Mo cofactor biosynthesis in Methanobrevibacter ruminantium M1

Class: Cofactor biosynthesis. Proteins placed by automatic annotation (unreviewed entries).

Other members. Genes: nifB (mru_1769, D3DZ69)
